GDP-L-fucose biosynthesis via de novo pathway in Pedobacter terrae

Class: Nucleotide-sugar biosynthesis. Proteins placed by automatic annotation (unreviewed entries).

Sub-pathway: GDP-L-fucose from GDP-alpha-D-mannose
Step 2 of 2: GDP-L-fucose synthase (EC 1.1.1.271). Genes: fcl (SAMN05421827_103231, A0A1G7RHY7), fcl (SAMN05421827_103309, A0A1G7RRL5)
  GDP-beta-L-fucose + NADP(+) = GDP-4-dehydro-alpha-D-rhamnose + NADPH + H(+) [RHEA:18885]
